1,4-dihydroxy-2-naphthoate biosynthesis in Coraliomargarita sinensis

Class: Quinol/quinone metabolism. Proteins placed by automatic annotation (unreviewed entries).

Sub-pathway: 1,4-dihydroxy-2-naphthoate from chorismate
Step 2 of 7: 2-succinyl-5-enolpyruvyl-6-hydroxy-3-cyclohexene-1-carboxylic-acid synthase (EC 2.2.1.9). Genes: menD (DDZ13_06865, A0A317ZFA3)
  isochorismate + 2-oxoglutarate + H(+) = 5-enolpyruvoyl-6-hydroxy-2-succinyl-cyclohex-3-ene-1-carboxylate + CO2 [RHEA:25593]
Step 4 of 7: o-succinylbenzoate synthase (EC 4.2.1.113). Genes: menC (DDZ13_14315, A0A317ZG98)
  (1R,6R)-6-hydroxy-2-succinyl-cyclohexa-2,4-diene-1-carboxylate = 2-succinylbenzoate + H2O [RHEA:10196]
Step 6 of 7: 1,4-dihydroxy-2-naphthoyl-CoA synthase (EC 4.1.3.36). Genes: menB (DDZ13_05340, A0A317ZGN6)
  2-succinylbenzoyl-CoA + H(+) = 1,4-dihydroxy-2-naphthoyl-CoA + H2O [RHEA:26562]
